Pathway: Valine, leucine and isoleucine degradation - Capricornis sumatraensis (Sumatran serow)
KEGG pathway csum00280
Organism: Capricornis sumatraensis (Sumatran serow) (Eukaryotes > Animals > Mammals > Artiodactyla)
Derived from the reference map by orthology, which does not show that the pathway is active here.
Class: Metabolism > Amino acid metabolism

## Leucine degradation, leucine => acetoacetate + acetyl-CoA (module M00036, complete in this genome)
(1) L-Leucine <=> 4-Methyl-2-oxopentanoate. L-Leucine + 2-Oxoglutarate <=> 4-Methyl-2-oxopentanoate + L-Glutamate (R01090, EC 2.6.1.42). Catalysed by branched-chain amino acid aminotransferase: BCAT1 (138078734), BCAT2 (138096463).
(2) 4-Methyl-2-oxopentanoate + Enzyme N6-(lipoyl)lysine => [Dihydrolipoyllysine-residue (2-methylpropanoyl)transferase] S-(3-methylbutanoyl)dihydrolipoyllysine. 4-Methyl-2-oxopentanoate + Thiamin diphosphate <=> 3-Methyl-1-hydroxybutyl-ThPP + CO2 (R07601, EC 1.2.4.4). Catalysed by 2-oxoisovalerate dehydrogenase E1 component subunit alpha: BCKDHA (138096379); 2-oxoisovalerate dehydrogenase E1 component subunit beta: BCKDHB (138089651). Then: 3-Methyl-1-hydroxybutyl-ThPP + Enzyme N6-(lipoyl)lysine <=> [Dihydrolipoyllysine-residue (2-methylpropanoyl)transferase] S-(3-methylbutanoyl)dihydrolipoyllysine + Thiamin diphosphate (R07602, EC 1.2.4.4). Catalysed by 2-oxoisovalerate dehydrogenase E1 component subunit alpha: BCKDHA; 2-oxoisovalerate dehydrogenase E1 component subunit beta: BCKDHB.
(3) [Dihydrolipoyllysine-residue (2-methylpropanoyl)transferase] S-(3-methylbutanoyl)dihydrolipoyllysine => 3-Methylbutanoyl-CoA + Enzyme N6-(dihydrolipoyl)lysine. 3-Methylbutanoyl-CoA + Enzyme N6-(dihydrolipoyl)lysine <=> CoA + [Dihydrolipoyllysine-residue (2-methylpropanoyl)transferase] S-(3-methylbutanoyl)dihydrolipoyllysine (R04097, EC 2.3.1.168). Catalysed by 2-oxoisovalerate dehydrogenase E2 component (dihydrolipoyl transacylase): DBT (138073342).
(4) Enzyme N6-(dihydrolipoyl)lysine => Enzyme N6-(lipoyl)lysine. Enzyme N6-(dihydrolipoyl)lysine + NAD+ <=> Enzyme N6-(lipoyl)lysine + NADH + H+ (R07618, EC 1.8.1.4). Catalysed by dihydrolipoyl dehydrogenase: DLD (138079669).
(5) From the product of step 3: 3-Methylbutanoyl-CoA => 3-Methylcrotonyl-CoA. 3-Methylbutanoyl-CoA + FAD <=> 3-Methylcrotonyl-CoA + FADH2 (R04095, EC 1.3.8.7). Catalysed by acyl-CoA dehydrogenase: 138074323.
(6) 3-Methylcrotonyl-CoA => 3-Methylglutaconyl-CoA. ATP + 3-Methylcrotonyl-CoA + HCO3- <=> ADP + Orthophosphate + 3-Methylglutaconyl-CoA (R04138, EC 6.4.1.4). Catalysed by 3-methylcrotonyl-CoA carboxylase alpha subunit: MCCC1 (138075411); 3-methylcrotonyl-CoA carboxylase beta subunit: MCCC2 (138094420).
(7) 3-Methylglutaconyl-CoA <=> (S)-3-Hydroxy-3-methylglutaryl-CoA. (S)-3-Hydroxy-3-methylglutaryl-CoA <=> 3-Methylglutaconyl-CoA + H2O (R02085, EC 4.2.1.18). Catalysed by methylglutaconyl-CoA hydratase: 138079311, AUH (138081134).
(8) (S)-3-Hydroxy-3-methylglutaryl-CoA => Acetoacetate. (S)-3-Hydroxy-3-methylglutaryl-CoA <=> Acetyl-CoA + Acetoacetate (R01360, EC 4.1.3.4). Catalysed by hydroxymethylglutaryl-CoA lyase: HMGCLL1 (138069472), HMGCL (138075919).

## Propanoyl-CoA metabolism, propanoyl-CoA => succinyl-CoA (module M00741, complete in this genome)
(1) Propanoyl-CoA => (S)-Methylmalonyl-CoA. ATP + Propanoyl-CoA + HCO3- <=> ADP + Orthophosphate + (S)-Methylmalonyl-CoA (R01859, EC 6.4.1.3). Catalysed by propionyl-CoA carboxylase alpha subunit: PCCA (138088973); propionyl-CoA carboxylase beta subunit: PCCB (138079378).
(2) (S)-Methylmalonyl-CoA <=> (R)-Methylmalonyl-CoA. (R)-Methylmalonyl-CoA <=> (S)-Methylmalonyl-CoA (R02765, EC 5.1.99.1). Catalysed by methylmalonyl-CoA/ethylmalonyl-CoA epimerase: MCEE (138095363).
(3) (R)-Methylmalonyl-CoA <=> Succinyl-CoA (R00833, EC 5.4.99.2). Catalysed by methylmalonyl-CoA mutase: MMUT (138098022).

## Further reactions
- 3-Methyl-2-oxobutanoic acid + Thiamin diphosphate => 2-Methyl-1-hydroxypropyl-ThPP. 3-Methyl-2-oxobutanoic acid + Thiamin diphosphate <=> 2-Methyl-1-hydroxypropyl-ThPP + CO2 (R07599, EC 1.2.4.4). Catalysed by 2-oxoisovalerate dehydrogenase E1 component subunit alpha: BCKDHA; 2-oxoisovalerate dehydrogenase E1 component subunit beta: BCKDHB.
- 2-Methyl-1-hydroxypropyl-ThPP + Enzyme N6-(lipoyl)lysine <=> [Dihydrolipoyllysine-residue (2-methylpropanoyl)transferase] S-(2-methylpropanoyl)dihydrolipoyllysine + Thiamin diphosphate (R07600, EC 1.2.4.4). Catalysed by 2-oxoisovalerate dehydrogenase E1 component subunit alpha: BCKDHA; 2-oxoisovalerate dehydrogenase E1 component subunit beta: BCKDHB.
- (S)-3-Methyl-2-oxopentanoic acid + Thiamin diphosphate => 2-Methyl-1-hydroxybutyl-ThPP. (S)-3-Methyl-2-oxopentanoic acid + Thiamin diphosphate <=> 2-Methyl-1-hydroxybutyl-ThPP + CO2 (R07603, EC 1.2.4.4). Catalysed by 2-oxoisovalerate dehydrogenase E1 component subunit alpha: BCKDHA; 2-oxoisovalerate dehydrogenase E1 component subunit beta: BCKDHB.
- Enzyme N6-(lipoyl)lysine + 2-Methyl-1-hydroxybutyl-ThPP => [Dihydrolipoyllysine-residue (2-methylpropanoyl)transferase] S-(2-methylbutanoyl)dihydrolipoyllysine + Thiamin diphosphate. 2-Methyl-1-hydroxybutyl-ThPP + Enzyme N6-(lipoyl)lysine <=> [Dihydrolipoyllysine-residue (2-methylpropanoyl)transferase] S-(2-methylbutanoyl)dihydrolipoyllysine + Thiamin diphosphate (R07604, EC 1.2.4.4). Catalysed by 2-oxoisovalerate dehydrogenase E1 component subunit alpha: BCKDHA; 2-oxoisovalerate dehydrogenase E1 component subunit beta: BCKDHB.
- [Dihydrolipoyllysine-residue (2-methylpropanoyl)transferase] S-(2-methylbutanoyl)dihydrolipoyllysine => (S)-2-Methylbutanoyl-CoA + Enzyme N6-(dihydrolipoyl)lysine. (S)-2-Methylbutanoyl-CoA + Enzyme N6-(dihydrolipoyl)lysine <=> CoA + [Dihydrolipoyllysine-residue (2-methylpropanoyl)transferase] S-(2-methylbutanoyl)dihydrolipoyllysine (R03174, EC 2.3.1.168). Catalysed by 2-oxoisovalerate dehydrogenase E2 component (dihydrolipoyl transacylase): DBT.
- (S)-2-Methylbutanoyl-CoA => 2-Methylbut-2-enoyl-CoA. (S)-2-Methylbutanoyl-CoA + Acceptor <=> 2-Methylbut-2-enoyl-CoA + Reduced acceptor (R03172, EC 1.3.8.1, 1.3.8.5, 1.3.8.7). Catalysed by butyryl-CoA dehydrogenase: ACADS (138093760); acyl-CoA dehydrogenase: 138074323; short-chain 2-methylacyl-CoA dehydrogenase: ACADSB (138070157).
- 2-Methylbut-2-enoyl-CoA => (2S,3S)-3-Hydroxy-2-methylbutanoyl-CoA. (2S,3S)-3-Hydroxy-2-methylbutanoyl-CoA <=> 2-Methylbut-2-enoyl-CoA + H2O (R04204, EC 4.2.1.17). Catalysed by enoyl-CoA hydratase: ECHS1 (138070267); enoyl-CoA hydratase / 3-hydroxyacyl-CoA dehydrogenase / 3,2-trans-enoyl-CoA isomerase: EHHADH (138073526); enoyl-CoA hydratase / long-chain 3-hydroxyacyl-CoA dehydrogenase: HADHA (138072912).
- (2S,3S)-3-Hydroxy-2-methylbutanoyl-CoA <=> 2-Methylacetoacetyl-CoA. (2S,3S)-3-Hydroxy-2-methylbutanoyl-CoA + NAD+ <=> 2-Methylacetoacetyl-CoA + NADH + H+ (R04203, EC 1.1.1.178, 1.1.1.35). Catalysed by 3-hydroxyacyl-CoA dehydrogenase: HADH (138082017); enoyl-CoA hydratase / 3-hydroxyacyl-CoA dehydrogenase / 3,2-trans-enoyl-CoA isomerase: EHHADH; 3-hydroxyacyl-CoA dehydrogenase / 3-hydroxy-2-methylbutyryl-CoA dehydrogenase: HSD17B10 (138070966).
- 2-Methylacetoacetyl-CoA => Propanoyl-CoA + Acetyl-CoA. Propanoyl-CoA + Acetyl-CoA <=> CoA + 2-Methylacetoacetyl-CoA (R00927, EC 2.3.1.16). Catalysed by acetyl-CoA acyltransferase 2: ACAA2 (138097533); acetyl-CoA acyltransferase: HADHB (138072919); acetyl-CoA acyltransferase 1: ACAA1 (138086983).
- Acetyl-CoA <=> Acetoacetyl-CoA. 2 Acetyl-CoA <=> CoA + Acetoacetyl-CoA (R00238, EC 2.3.1.16, 2.3.1.9). Catalysed by acetyl-CoA C-acetyltransferase: ACAT2 (138089490), ACAT1 (138092529); acetyl-CoA acyltransferase 2: ACAA2; acetyl-CoA acyltransferase: HADHB; acetyl-CoA acyltransferase 1: ACAA1.
- Acetyl-CoA + Acetoacetyl-CoA => (S)-3-Hydroxy-3-methylglutaryl-CoA. (S)-3-Hydroxy-3-methylglutaryl-CoA + CoA <=> Acetyl-CoA + H2O + Acetoacetyl-CoA (R01978, EC 2.3.3.10). Catalysed by hydroxymethylglutaryl-CoA synthase: HMGCS2 (138072590), HMGCS1 (138094479).
- [Dihydrolipoyllysine-residue (2-methylpropanoyl)transferase] S-(2-methylpropanoyl)dihydrolipoyllysine => 2-Methylpropanoyl-CoA + Enzyme N6-(dihydrolipoyl)lysine. 2-Methylpropanoyl-CoA + Enzyme N6-(dihydrolipoyl)lysine <=> CoA + [Dihydrolipoyllysine-residue (2-methylpropanoyl)transferase] S-(2-methylpropanoyl)dihydrolipoyllysine (R02662, EC 2.3.1.168). Catalysed by 2-oxoisovalerate dehydrogenase E2 component (dihydrolipoyl transacylase): DBT.
- 2-Methylpropanoyl-CoA => 2-Methylprop-2-enoyl-CoA. 2-Methylpropanoyl-CoA + Acceptor <=> 2-Methylprop-2-enoyl-CoA + Reduced acceptor (R02661, EC 1.3.8.1, 1.3.8.5, 1.3.8.7, 1.3.99.-). Catalysed by butyryl-CoA dehydrogenase: ACADS; acyl-CoA dehydrogenase: 138074323; short-chain 2-methylacyl-CoA dehydrogenase: ACADSB; isobutyryl-CoA dehydrogenase: ACAD8 (138093024).
- 2-Methylprop-2-enoyl-CoA => (S)-3-Hydroxyisobutyryl-CoA. 2-Methylprop-2-enoyl-CoA + H2O <=> (S)-3-Hydroxyisobutyryl-CoA (R04224, EC 4.2.1.17). Catalysed by enoyl-CoA hydratase: ECHS1; enoyl-CoA hydratase / 3-hydroxyacyl-CoA dehydrogenase / 3,2-trans-enoyl-CoA isomerase: EHHADH; enoyl-CoA hydratase / long-chain 3-hydroxyacyl-CoA dehydrogenase: HADHA.
- (S)-3-Hydroxyisobutyryl-CoA => (S)-3-Hydroxyisobutyrate. (S)-3-Hydroxyisobutyryl-CoA + H2O <=> CoA + (S)-3-Hydroxyisobutyrate (R05064, EC 3.1.2.4). Catalysed by 3-hydroxyisobutyryl-CoA hydrolase: HIBCH (138076522).
- (S)-3-Hydroxyisobutyrate <=> (S)-Methylmalonate semialdehyde. (S)-3-Hydroxyisobutyrate + NAD+ <=> (S)-Methylmalonate semialdehyde + NADH + H+ (R05066, EC 1.1.1.31). Catalysed by 3-hydroxyisobutyrate dehydrogenase: HIBADH (138079989).
- (S)-Methylmalonate semialdehyde => Methylmalonate. (S)-Methylmalonate semialdehyde + NAD+ + H2O <=> Methylmalonate + NADH + H+ (R03869, EC 1.2.1.3). Catalysed by aldehyde dehydrogenase (NAD+): ALDH1B1 (138081370), ALDH3A2 (138084742), ALDH2 (138094098); aldehyde dehydrogenase family 9 member A1: ALDH9A1 (138072933); aldehyde dehydrogenase family 7 member A1: ALDH7A1 (138085238).
- Methylmalonate => (R)-Methylmalonyl-CoA. Methylmalonate + CoA + ATP <=> (R)-Methylmalonyl-CoA + AMP + Diphosphate (R03383, EC 6.2.1.-). Catalysed by malonyl-CoA/methylmalonyl-CoA synthetase: ACSF3 (138096497).
- 3-Methylcrotonyl-CoA <=> 3-Hydroxyisovaleryl-CoA. 3-Hydroxyisovaleryl-CoA <=> 3-Methylcrotonyl-CoA + H2O (R04137, EC 4.2.1.17). Catalysed by enoyl-CoA hydratase: ECHS1; enoyl-CoA hydratase / 3-hydroxyacyl-CoA dehydrogenase / 3,2-trans-enoyl-CoA isomerase: EHHADH; enoyl-CoA hydratase / long-chain 3-hydroxyacyl-CoA dehydrogenase: HADHA.
- Acetoacetate <=> Acetoacetyl-CoA. Succinyl-CoA + Acetoacetate <=> Succinate + Acetoacetyl-CoA (R00410, EC 2.8.3.5). Catalysed by 3-oxoacid CoA-transferase: OXCT2 (138072663), 138072703, OXCT1 (138094391).
- Acetoacetate => Acetoacetyl-CoA. ATP + Acetoacetate + CoA <=> AMP + Diphosphate + Acetoacetyl-CoA (R01357, EC 6.2.1.16). Catalysed by acetoacetyl-CoA synthetase: AACS (138093622).
- L-Valine <=> 3-Methyl-2-oxobutanoic acid. L-Valine + 2-Oxoglutarate <=> 3-Methyl-2-oxobutanoic acid + L-Glutamate (R01214, EC 2.6.1.42). Catalysed by branched-chain amino acid aminotransferase: BCAT1, BCAT2.
- (R)-3-Amino-2-methylpropanoate <=> 2-Methyl-3-oxopropanoate. (R)-3-Amino-2-methylpropanoate + Pyruvate <=> 2-Methyl-3-oxopropanoate + L-Alanine (R02050, EC 2.6.1.40). Catalysed by alanine-glyoxylate transaminase / (R)-3-amino-2-methylpropionate-pyruvate transaminase: AGXT2 (138094488).
- 2-Methyl-3-oxopropanoate => Propanoyl-CoA. 2-Methyl-3-oxopropanoate + CoA + NAD+ <=> Propanoyl-CoA + CO2 + NADH + H+ (R00922, EC 1.2.1.27). Catalysed by malonate-semialdehyde dehydrogenase (acetylating) / methylmalonate-semialdehyde dehydrogenase: ALDH6A1 (138074590).
- L-Isoleucine => (S)-3-Methyl-2-oxopentanoic acid. L-Isoleucine + H2O + Oxygen <=> (S)-3-Methyl-2-oxopentanoic acid + Ammonia + Hydrogen peroxide (R02197, EC 1.4.3.2). Catalysed by L-amino-acid oxidase: 138070554, IL4I1 (138096857).
- L-Isoleucine <=> (S)-3-Methyl-2-oxopentanoic acid. L-Isoleucine + 2-Oxoglutarate <=> (S)-3-Methyl-2-oxopentanoic acid + L-Glutamate (R02199, EC 2.6.1.42). Catalysed by branched-chain amino acid aminotransferase: BCAT1, BCAT2.
- L-3-Aminoisobutanoate <=> (S)-Methylmalonate semialdehyde. L-3-Aminoisobutanoate + 2-Oxoglutarate <=> (S)-Methylmalonate semialdehyde + L-Glutamate (R04188, EC 2.6.1.22). Catalysed by 4-aminobutyrate aminotransferase / (S)-3-amino-2-methylpropionate transaminase: ABAT (138076651).

## Modules complete in this genome
- Leucine degradation, leucine => acetoacetate + acetyl-CoA (M00036)
- Propanoyl-CoA metabolism, propanoyl-CoA => succinyl-CoA (M00741)
